Nitrogen metabolism - Limimaricola variabilis
KEGG pathway lvr00910
Organism: Limimaricola variabilis (Prokaryotes > Bacteria > Alphaproteobacteria > Limimaricola)
The steps and any description are KEGG's general ones. This genome's genes are matched to them by orthology.
Class: Metabolism > Energy metabolism

The biological process of the nitrogen cycle is a complex interplay among different microorganisms catalyzing different reactions, where nitrogen is found in various oxidation states ranging from +5 in nitrate to -3 in ammonia. The core nitrogen cycle involves four reduction pathways and two oxidation pathways. Nitrogen fixation is the process of reducing atmospheric molecular nitrogen to ammonia, a biologically useful reduced form incorporated into amino acids and other vital compounds. The ability of fixing atmospheric nitrogen by the nitrogenase enzyme complex is present in restricted prokaryotes (diazotrophs). The other reduction pathways are assimilatory nitrate reduction and dissimilatory nitrate reduction both for conversion to ammonia, and denitrification. Denitrification is a respiration in which nitrate or nitrite is reduced as a terminal electron acceptor under low oxygen or anoxic conditions, producing gaseous nitrogen compounds (N2, NO and N2O) to the atmosphere. The two oxidation pathways are nitrification and anaerobic ammonium oxidation (anammox). Nitrification is the oxidation of ammonia (NH3) with oxygen into nitrite followed by the oxidation of nitrite into nitrate. The first step is performed by ammonia-oxidizing microorganisms (e.g., Nitrosomonas and Nitrosococcus) and the second step by nitrite-oxidizing microorganisms (e.g., Nitrobacter). Anammox is a biochemical process of oxidizing ammonium (NH4+) into dinitrogen gas (N2) using nitrite as an electron acceptor. It occurs in the anammoxosome, a membrane bound compartment inside the cytoplasm, of anammox bacteria (e.g., Planctomycetes).

Assimilatory nitrate reduction, nitrate => ammonia (module M00531, complete in this genome):
1. Nitrate <=> Nitrite. Nitrite + Acceptor + H2O <=> Nitrate + Reduced acceptor (R00798, EC 1.7.99.-). Catalysed by assimilatory nitrate reductase catalytic subunit: T8T21_08300.
2. Nitrite => Ammonia. Ammonia + 3 NAD+ + 2 H2O <=> Nitrite + 3 NADH + 3 H+ (R00787, EC 1.7.1.4). Catalysed by nitrite reductase [NAD(P)H] small subunit: nirD (T8T21_08305); nitrite reductase [NAD(P)H] large subunit: nirB (T8T21_08310). Alternatively: Ammonia + 3 NADP+ + 2 H2O <=> Nitrite + 3 NADPH + 3 H+ (R00789, EC 1.7.1.4). Catalysed by nitrite reductase [NAD(P)H] small subunit: nirD; nitrite reductase [NAD(P)H] large subunit: nirB.

Further reactions:
* Ammonia => L-Glutamine. ATP + L-Glutamate + Ammonia <=> ADP + Orthophosphate + L-Glutamine (R00253, EC 6.3.1.2). Catalysed by glutamine synthetase: T8T21_08845, T8T21_08855, glnA (T8T21_05260).
* L-Glutamate <=> Ammonia. L-Glutamate + NAD+ + H2O <=> 2-Oxoglutarate + Ammonia + NADH + H+ (R00243, EC 1.4.1.3). Catalysed by glutamate dehydrogenase (NAD(P)+): T8T21_14040.
* L-Glutamate <=> Ammonia. L-Glutamate + NADP+ + H2O <=> 2-Oxoglutarate + Ammonia + NADPH + H+ (R00248, EC 1.4.1.13, 1.4.1.3). Catalysed by glutamate dehydrogenase (NAD(P)+): T8T21_14040; glutamate synthase (NADPH) large chain: gltB (T8T21_10750); glutamate synthase (NADPH) small chain: T8T21_10760.
* L-Glutamine => L-Glutamate. 2 L-Glutamate + NADP+ <=> L-Glutamine + 2-Oxoglutarate + NADPH + H+ (R00114, EC 1.4.1.13). Catalysed by glutamate synthase (NADPH) large chain: gltB; glutamate synthase (NADPH) small chain: T8T21_10760.
* CO2 => HCO3-. HCO3- + H+ <=> CO2 + H2O (R10092, EC 4.2.1.1). Catalysed by carbonic anhydrase: T8T21_11805.
* 2-Nitropropane => Nitrite. Ethylnitronate + Oxygen + Reduced FMN <=> Acetaldehyde + Nitrite + FMN + H2O (R00025, EC 1.13.12.16). Catalysed by nitronate monooxygenase: T8T21_17945.

Other genes on the map:
* T8T21_08325: CmpA/NrtA family ABC transporter substrate-binding protein [K15576]
* T8T21_08320: ABC transporter permease [K15577]
* T8T21_08315: ABC transporter ATP-binding protein [K15578; EC 7.3.2.4]

Modules complete in this genome:
* Assimilatory nitrate reduction, nitrate => ammonia (M00531)
